# Glutathione metabolism - Vermiphilus pyriformis
KEGG pathway vpm00480
Organism: Vermiphilus pyriformis (Prokaryotes > Bacteria > Bacteria incertae sedis > Vermiphilus)
Derived from the reference map by orthology, which does not show that the pathway is active here.
Class: Metabolism > Metabolism of other amino acids

## Reactions
  Cys-Gly => Glycine + L-Cysteine. Cys-Gly + H2O <=> L-Cysteine + Glycine (R00899, EC 3.4.11.1). Catalysed by leucyl aminopeptidase: KG892_00680.
  R-S-Cysteinylglycine => S-Substituted L-cysteine + Glycine. R-S-Cysteinylglycine + H2O <=> S-Substituted L-cysteine + Glycine (R04951, EC 3.4.11.1). Catalysed by leucyl aminopeptidase: KG892_00680.
  NADP+ => NADPH. 6-Phospho-D-gluconate + NADP+ <=> D-Ribulose 5-phosphate + CO2 + NADPH + H+ (R01528, EC 1.1.1.44). Catalysed by 6-phosphogluconate dehydrogenase: gnd (KG892_03970).
  NADP+ => NADPH. beta-D-Glucose 6-phosphate + NADP+ <=> D-Glucono-1,5-lactone 6-phosphate + NADPH + H+ (R02736, EC 1.1.1.363, 1.1.1.49). Catalysed by glucose-6-phosphate 1-dehydrogenase: KG892_03965.
